A KEGG organism pathway
Organism: Bermanella marisrubri (Prokaryotes > Bacteria > other Gammaproteobacteria > Bermanella)
Genes are placed on KEGG's reference pathway by orthology. The organism may not use every step.
Only part of this genome's gene assignments is listed here.

Genes
HF888_08285: 3-deoxy-7-phosphoheptulonate synthase [K01626; EC 2.5.1.54]
aroG (HF888_13290): 3-deoxy-7-phosphoheptulonate synthase AroG [K01626; EC 2.5.1.54]
HF888_02570: anthranilate synthase component I [K01657; EC 4.1.3.27]
HF888_02580: aminodeoxychorismate/anthranilate synthase component II [K01658; EC 4.1.3.27]
HF888_03070: AMP-binding protein [K01897; EC 6.2.1.3]
HF888_06125: AMP-binding protein [K01897; EC 6.2.1.3]
HF888_06750: long-chain fatty acid CoA synthetase [K01897; EC 6.2.1.3]
HF888_14300: AMP-binding protein [K01897; EC 6.2.1.3]
secA (HF888_13035): preprotein translocase subunit SecA [K03070; EC 7.4.2.8]
secB (HF888_01305): preprotein translocase subunit SecB [K03071]
secE (HF888_14550): preprotein translocase subunit SecE [K03073]
secG (HF888_12905): preprotein translocase subunit SecG [K03075]
secY (HF888_01715): preprotein translocase subunit SecY [K03076]
ffh (HF888_12440): signal recognition particle protein [K03106; EC 3.6.5.4]
ftsY (HF888_00880): fused signal recognition particle receptor [K03110]
yajC (HF888_14355): preprotein translocase subunit YajC [K03210]
yidC (HF888_00280): YidC/Oxa1 family membrane protein insertase [K03217]
hfq (HF888_14635): host factor-I protein [K03666]
HF888_05775: GHKL domain-containing protein [K07645; EC 2.7.13.3]
HF888_06740: TetR/AcrR family transcriptional regulator [K10913]
ribD (HF888_15030): bifunctional diaminohydroxyphosphoribosylaminopyrimidine deaminase/5-amino-6-(5-phosphoribosylamino)uracil reductase RibD [K11752; EC 3.5.4.26, 1.1.1.193]
HF888_09320: S8 family serine peptidase [K14645; EC 3.4.21.-]

The pathway described above: Quorum sensing - Bermanella marisrubri
KEGG pathway bmar02024
Class: Cellular Processes > Cellular community - prokaryotes
